730.57 (emmamglass/PATHGENN): Glycerophospholipid metabolism
Organism: Pseudactinobacillus ducreyi
9 reactions and 12 genes.
The model file names no subsystems; reactions are grouped by the subsystem or pathway that their identifiers have in BiGG, VMH, KEGG or MetaCyc, so a group may be only a fragment of its pathway.
The model names genes by KEGG entries, such as lbl:LBL_1850. These are probably homologs, not this organism's own genes.

1. Phsophatidyl-L-serine carboxy-lyase, EC 4.1.1.65
   ps_BS + H+ <-> Phosphatidylethanolamine + CO2  (cytosol)
   Genes: lbl:LBL_1850 or hdu:HD_0649 or lst:LSS_02669

2. Glycerophosphodiester phosphodiesterase (Glycerophosphoethanolamine), EC 3.1.4.2, 3.1.4.46
   Glycerophosphoethanolamine + H2O -> Aminoethanol + H+ + Glycerol-3-phosphate  (cytosol)
   Genes: asi:ASU2_05105

3. RXN-6841, EC 1.1.5.3, 1.1.99.5
   FAD + Glycerol-3-phosphate <-> Glycerone-phosphate + FADH2  (cytosol)
   Genes: hdu:HD_1157 or hdu:HD_1160 or hdu:HD_1158

4. 1.1.1.8-RXN, EC 1.1.1.94
   NAD + Glycerol-3-phosphate <-> NADH + H+ + Glycerone-phosphate  (cytosol)
   Genes: hdu:HD_0660

5. Glycerol-3-Phosphate Dehydrogenase (Nad(P)+)-(Nadp), EC 1.1.1.94
   NADP + Glycerol-3-phosphate <-> NADPH + H+ + Glycerone-phosphate  (cytosol)
   Genes: hdu:HD_0660

6. CDPdiacylglycerol:sn-glycerol-3-phosphate 3-phosphatidyltransferase, EC 2.7.8.5
   Glycerol-3-phosphate + CDP-diacylglycerol <-> Phosphatidylglycerophosphate + CMP + H+  (cytosol)
   Genes: hdu:HD_1813

7. Phosphatidylglycerophosphate phosphohydrolase, EC 3.1.3.27
   H2O + Phosphatidylglycerophosphate <-> Phosphate + Phosphatidylglycerol  (cytosol)
   Genes: hdu:HD_0437 or hdu:HD_1199

8. Sn-Glycero-3-Phosphocholine Glycerophosphohydrolase, EC 3.1.4.2, 3.1.4.46
   Glycerophosphocholine + H2O -> Choline + H+ + Glycerol-3-phosphate  (cytosol)
   Genes: asi:ASU2_05105

9. CTP:phosphatidate cytidyltransferase, EC 2.7.7.41
   CTP + 1,2-diacyl-sn-glycerol 3-phosphate <-> PPi + CDP-diacylglycerol  (cytosol)
   Genes: hdu:HD_1193